AGORA2 Pseudomonas aeruginosa 2 1 26: Unassigned
Organism: Pseudomonas aeruginosa 2 1 26
4 reactions and 5 genes.
Reactions are grouped by the subsystem they have in other AGORA2 strains.

- Propinol adenylate + CoA <-> AMP + H+ + Propanoyl-CoA in the cytoplasm. Propinol Adenylate:Coa Ligase (AMP-Forming) Ec:6.2.1.17 Ec:6.2.1.1, encoded by HMPREF1030_RS27575 or HMPREF1030_RS16810.
- ATP + D-glycerate -> 3-Phospho-D-glycerate + ADP + H+ in the cytoplasm. ATP:(R)-Glycerate 3-Phosphotransferase Ec:2.7.1.31, encoded by HMPREF1030_RS28385.
- Isocitrate + NADP+ <-> oxalatosuccinate(3-) + H+ + NADPH in the cytoplasm. Isocitrate:NADP+ Oxidoreductase (Decarboxylating) Ec:1.1.1.42, encoded by HMPREF1030_RS15475 or HMPREF1030_RS15480.
- oxalatosuccinate(3-) + H+ -> 2-Oxoglutarate + CO2 in the cytoplasm. Oxalosuccinate:NADP+ Oxidoreductase (Decarboxylating) Ec:1.1.1.42, encoded by HMPREF1030_RS15475 or HMPREF1030_RS15480.

Genes: HMPREF1030_RS15475, HMPREF1030_RS15480, HMPREF1030_RS27575, HMPREF1030_RS16810, HMPREF1030_RS28385